Pectin degradation in Maribacter vaceletii

Class: Glycan metabolism. Proteins placed by automatic annotation (unreviewed entries).

Sub-pathway: 2-dehydro-3-deoxy-D-gluconate from pectin
Step 4 of 5: 5-dehydro-4-deoxy-D-glucuronate isomerase (EC 5.3.1.17). Genes: kduI (CLV91_0378, A0A495ECL2)
  5-dehydro-4-deoxy-D-glucuronate = 3-deoxy-D-glycero-2,5-hexodiulosonate [RHEA:23896]
